Organism: Mustela putorius furo. Proteins placed by automatic annotation (unreviewed entries).

Sub-pathway: (R)-mevalonate from acetyl-CoA
Step 2 of 3: hydroxymethylglutaryl-CoA synthase (EC 2.3.3.10). Genes: G9K4I4, G9K4I5, HMGCS2 (M3XQT6), HMGCS1 (M3YSL2)
  acetoacetyl-CoA + acetyl-CoA + H2O = (3S)-3-hydroxy-3-methylglutaryl-CoA + CoA + H(+) [RHEA:10188]
Step 3 of 3: hydroxymethylglutaryl-CoA reductase (NADPH) (EC 1.1.1.34). Genes: G9K4I3
  (R)-mevalonate + 2 NADP(+) + CoA = (3S)-3-hydroxy-3-methylglutaryl-CoA + 2 NADPH + 2 H(+) [RHEA:15989]

Pathway: (R)-mevalonate biosynthesis (metabolic intermediate biosynthesis) in Mustela putorius furo.
